AGORA2 Blautia hydrogenotrophica ERR1022315: Starch and sucrose metabolism
Organism: Blautia hydrogenotrophica ERR1022315
19 reactions and 10 genes.

reaction | equation | compartment | EC | gene rule | PMID
DEXTRINASE: Maltodextrin glucosidase (dextrin) | Dextrin + 5 H2O -> 6 D-glucose | cytosol | 3.2.1.20 | ERR1022315.contigs.RAST.CDS.2946 or ERR1022315.contigs.RAST.CDS.1264 | -
MLTP4: Maltose phosphorylase | Maltose + phosphate <-> beta D-Glucose 1-phosphate + D-glucose | cytosol | 2.4.1.8 | ERR1022315.contigs.RAST.CDS.2113 and ERR1022315.contigs.RAST.CDS.2113 | -
TREGLUDR2: alpha,alpha-Trehalose:orthophosphate beta-D-glucosyltransferase | phosphate + Trehalose <-> beta D-Glucose 1-phosphate + D-glucose | cytosol | 2.4.1.64 | ERR1022315.contigs.RAST.CDS.2113 and ERR1022315.contigs.RAST.CDS.2113 | -
FFSD: beta-fructofuranosidase | H2O + Sucrose 6-phosphate -> D-Fructose + D-Glucose 6-phosphate | cytosol | 3.2.1.26 | ERR1022315.contigs.RAST.CDS.2909 | -
GLCS1: glycogen synthase (ADPGlc) | ADP alpha-D-glucoside(2-) -> ADP + Glycogen + H+ | cytosol | 2.4.1.21 | ERR1022315.contigs.RAST.CDS.631 | -
GLCP: glycogen phosphorylase | Glycogen + phosphate -> D-Glucose 1-phosphate | cytosol | - | ERR1022315.contigs.RAST.CDS.2943 or ERR1022315.contigs.RAST.CDS.2249 | -
ISOMALT: Isomaltose 6-alpha-D-glucanohydrolase | H2O + Isomaltose, Brachiose -> 2 D-glucose | cytosol | 3.2.1.10 | ERR1022315.contigs.RAST.CDS.1264 or ERR1022315.contigs.RAST.CDS.2946 | -
TRE6PH: trehalose-6-phosphate hydrolase | H2O + alpha,alpha-Trehalose 6-phosphate -> D-Glucose 6-phosphate + D-glucose | cytosol | 3.2.1.93 | ERR1022315.contigs.RAST.CDS.438 | -
AMALT1: Amylomaltase (maltotriose) | Maltose + maltotriose -> D-glucose + Maltotetraose | cytosol | 2.4.1.25 | ERR1022315.contigs.RAST.CDS.2944 | -
AMALT2: Amylomaltase (maltotetraose) | Maltose + Maltotetraose -> D-glucose + maltopentaose | cytosol | 2.4.1.25 | ERR1022315.contigs.RAST.CDS.2944 | -
AMALT3: Amylomaltase (maltopentaose) | Maltose + maltopentaose -> D-glucose + Maltohexaose | cytosol | 2.4.1.25 | ERR1022315.contigs.RAST.CDS.2944 | -
AMALT4: Amylomaltase (maltohexaose) | Maltose + Maltohexaose -> D-glucose + maltoheptaose | cytosol | 2.4.1.25 | ERR1022315.contigs.RAST.CDS.2944 | -
MLTG5: Maltodextrin glucosidase (maltoheptaose) | H2O + maltoheptaose -> D-glucose + Maltohexaose | cytosol | 3.2.1.1 | ERR1022315.contigs.RAST.CDS.1264 or ERR1022315.contigs.RAST.CDS.2946 | -
MLTG4: Maltodextrin glucosidase (maltohexaose) | H2O + Maltohexaose -> D-glucose + maltopentaose | cytosol | 3.2.1.1 | ERR1022315.contigs.RAST.CDS.1264 or ERR1022315.contigs.RAST.CDS.2946 | -
MLTG3: Maltodextrin glucosidase (maltopentaose) | H2O + maltopentaose -> D-glucose + Maltotetraose | cytosol | 3.2.1.1 | ERR1022315.contigs.RAST.CDS.2946 or ERR1022315.contigs.RAST.CDS.1264 | -
MLTG2: Maltodextrin glucosidase (maltotetraose) | H2O + Maltotetraose -> D-glucose + maltotriose | cytosol | 3.2.1.1 | ERR1022315.contigs.RAST.CDS.1264 or ERR1022315.contigs.RAST.CDS.2946 | -
MLTG1: Maltodextrin Glucosidase (Maltotriose) | H2O + maltotriose -> D-glucose + Maltose | cytosol | 3.2.1.20 | ERR1022315.contigs.RAST.CDS.2946 or ERR1022315.contigs.RAST.CDS.1264 | -
MALT: Alpha-Glucosidase | H2O + Maltose -> 2 D-glucose | cytosol | 3.2.1.20 | ERR1022315.contigs.RAST.CDS.1264 or ERR1022315.contigs.RAST.CDS.2946 | -
MALTATr: maltose O-acetyltransferase | Acetyl-CoA + Maltose <-> Acetyl-maltose + CoA | cytosol | 2.3.1.79 | ERR1022315.contigs.RAST.CDS.2812 | -

Genes: ERR1022315.contigs.RAST.CDS.2944, ERR1022315.contigs.RAST.CDS.2946, ERR1022315.contigs.RAST.CDS.1264, ERR1022315.contigs.RAST.CDS.2909, ERR1022315.contigs.RAST.CDS.2943, ERR1022315.contigs.RAST.CDS.2249, ERR1022315.contigs.RAST.CDS.631, ERR1022315.contigs.RAST.CDS.2812, ERR1022315.contigs.RAST.CDS.2113, ERR1022315.contigs.RAST.CDS.438